Lanosterol biosynthesis in Trichophyton rubrum CBS 118892

Class: Terpene metabolism. Proteins placed by automatic annotation (unreviewed entries).

Sub-pathway: lanosterol from farnesyl diphosphate
Step 1 of 3: squalene synthase (EC 2.5.1.21). Genes: TERG_05883 (F2SS35)
  2 (2E,6E)-farnesyl diphosphate + NADPH + H(+) = squalene + 2 diphosphate + NADP(+) [RHEA:32295]
  2 (2E,6E)-farnesyl diphosphate + NADH + H(+) = squalene + 2 diphosphate + NAD(+) [RHEA:32299]
Step 1 of 3: squalene synthase (EC 2.5.1.21). Genes: TERG_05883 (A0A080WKF2)
  2 (2E,6E)-farnesyl diphosphate + NADH + H(+) = squalene + 2 diphosphate + NAD(+) [RHEA:32299]
  2 (2E,6E)-farnesyl diphosphate + NADPH + H(+) = squalene + 2 diphosphate + NADP(+) [RHEA:32295]
Step 2 of 3: squalene monooxygenase (EC 1.14.14.17). Genes: TERG_05717 (F2STB6)
  squalene + reduced [NADPH--hemoprotein reductase] + O2 = (S)-2,3-epoxysqualene + oxidized [NADPH--hemoprotein reductase] + H2O + H(+) [RHEA:25282]
